Biotin biosynthesis in Penicillium ucsense

Class: Cofactor biosynthesis. Proteins placed by automatic annotation (unreviewed entries).

Other members. Genes: PECM_004762 (A0A8J8W3R4), PECM_004759 (A0A8J8W5K4)
